A KEGG organism pathway
Organism: Chitinirhabdus sediminis (Prokaryotes > Bacteria > Betaproteobacteria > Chitinirhabdus)
The steps and any description are KEGG's general ones. This genome's genes are matched to them by orthology.
Only part of this genome's gene assignments is listed here.

Reactions:
- Citrate <=> cis-Aconitate. Citrate <=> cis-Aconitate + H2O (R01325, EC 4.2.1.3). Catalysed by aconitate hydratase 2 / 2-methylisocitrate dehydratase: acnB (ACTSKR_11540).
- cis-Aconitate <=> Isocitrate. Isocitrate <=> cis-Aconitate + H2O (R01900, EC 4.2.1.3). Catalysed by aconitate hydratase 2 / 2-methylisocitrate dehydratase: acnB.
- Enzyme N6-(dihydrolipoyl)lysine <=> Enzyme N6-(lipoyl)lysine. Enzyme N6-(dihydrolipoyl)lysine + NAD+ <=> Enzyme N6-(lipoyl)lysine + NADH + H+ (R07618, EC 1.8.1.4). Catalysed by dihydrolipoyl dehydrogenase: lpdA (ACTSKR_13720).
- Succinyl-CoA <=> Succinate. ATP + Succinate + CoA <=> ADP + Orthophosphate + Succinyl-CoA (R00405, EC 6.2.1.5). Catalysed by succinyl-CoA synthetase alpha subunit: sucD (ACTSKR_09045); succinyl-CoA synthetase beta subunit: sucC (ACTSKR_09040).

Name of this pathway: Citrate cycle (TCA cycle) - Chitinirhabdus sediminis
KEGG pathway cses00020
Class: Metabolism > Carbohydrate metabolism
